28113.3 (emmamglass/ProbioticsAndWomensHealth), a genome-scale metabolic model of Prevotella heparinolytica: subsystems with one or two reactions
The model file names no subsystems; reactions are grouped by the subsystem or pathway that their identifiers have in BiGG, VMH, KEGG or MetaCyc, so a group may be only a fragment of its pathway.
The model names genes by KEGG entries, such as bhf:C3V43_08320. These are probably homologs, not this organism's own genes.

Limonene and pinene degradation
1. Perillyl-alcohol:NAD+ oxidoreductase (rxn02772_c), EC 1.1.1.144
   NAD + Perillyl alcohol <=> Perillaldehyde + NADH + H+  (cytosol)
   Genes: ag:AAC25032

Glycosphingolipid biosynthesis - ganglio series
1. N-Acetyl-D-galactosaminyl-(N-acetylneuraminyl)-D-galactosyl-D- glucosylceramide N-acetylhexosaminohydrolase (rxn15478_c), EC 3.2.1.52
   GM2 + H2O <=> N-Acetyl-beta-D-galactosamine + GM3  (cytosol)
   Genes: bhf:C3V43_08320 or bhf:C3V43_05335 or vig:BKP57_05100 or ark:D6B99_12610 or bhf:C3V43_10280 or bzg:C4H11_11850 or pje:CRM71_02445 or bhf:C3V43_08720 or chit:FW415_11335 or smb:smi_1537 or gdj:Gdia_1396

Rapoport-Luebering glycolytic shunt
1. Mipp1 (rxn21401_c), EC 3.1.3.80
   DPG + H2O <=> 2-Phospho-D-glycerate + Phosphate  (cytosol)
   Genes: fpp:FPB0191_00112

Biosynthesis of ansamycins
1. 1-deoxy-1-imino-D-erythrose 4-phosphate synthase (rxn38499_c), EC 2.2.1.1
   ribose-5-phosphate + Aminofructose 6-phosphate <=> Iminoerythrose 4-phosphate + Sedoheptulose7-phosphate  (cytosol)
   Genes: bhf:C3V43_04865 or bhf:C3V43_10795 or bhf:C3V43_13605 or bhf:C3V43_13610 or bhf:C3V43_10800

Carbon fixation in photosynthetic organisms
1. Transketolase, Putative (rxn31366_c), EC 2.2.1.1
   D-fructose-6-phosphate + Glyceraldehyde3-phosphate <=> D-Erythrose4-phosphate + D-Xylulose5-phosphate  (cytosol)
   Genes: bhf:C3V43_04865 or bhf:C3V43_10795 or bhf:C3V43_13605 or bhf:C3V43_13610 or bhf:C3V43_10800
2. Sedoheptulose 1,7-Bisphosphate D-Glyceraldehyde-3-Phosphate-Lyase (rxn31868_c), EC 4.1.2.-, 4.1.2.13
   Glycerone-phosphate + D-Erythrose4-phosphate <=> Sedoheptulose 1,7-bisphosphate  (cytosol)
   Genes: bhf:C3V43_01455

Butirosin and neomycin biosynthesis
1. FMN reductase (rxn13939_c), EC 1.5.1.-, 1.5.1.29, 1.5.1.38
   FMN + NADPH + H+ <=> FMNH2 + NADP  (cytosol)
   Genes: bhf:C3V43_00120 or mbn:Mboo_1660 or mpi:Mpet_2012
2. FMNH2:NAD+ oxidoreductase (rxn03974_c), EC 1.5.1.-, 1.5.1.29, 1.5.1.39
   NAD + FMNH2 <=> NADH + FMN + H+  (cytosol)
   Genes: psil:PMA3_18105 or mpi:Mpet_2012

D-Alanine metabolism
1. ALAR (rxn38030_c), EC 5.1.1.1
   L-Alanine <=> D-Alanine  (cytosol)
   Genes: aps:CFPG_122
2. ALAALAr (rxn38070_c), EC 6.3.2.4
   2 D-Alanine + ATP => ADP + Phosphate + H+ + Ala-Ala  (cytosol)
   Genes: bhf:C3V43_07970 or hhy:Halhy_2387

beta-alanine biosynthesis II
1. Propionate--Coa Ligase (rxn28089_c), EC 6.2.1.1, 6.2.1.17
   ATP + CoA + Propionate => Propionyl-CoA + PPi + AMP + H+  (cytosol)
   Genes: rch:RUM_09930 or bhf:C3V43_07950

Aminobenzoate degradation
1. vanillin:NAD oxidoreductase (rxn03969_c), EC 1.2.1.67
   Vanillin + H2O + NAD <=> Vanillate + NADH + 2 H+  (cytosol)
   Genes: pstg:E8M01_18255
2. Acylamide aminohydrolase (rxn03869_c), EC 3.5.1.4
   Benzamide + H2O => Benzoate + NH3  (cytosol)
   Genes: lagg:B0E33_10030

lactose degradation II
1. 3-Ketolactose Hydrolase (rxn38162_c), EC 3.2.1.23
   3-Ketolactose + H2O <=> 3-Keto-beta-D-galactose + beta-D-Glucose  (cytosol)
   Genes: bhf:C3V43_03980 or ccm:Ccan_15520 or tsc:TSC_c19250 or bhf:C3V43_14520 or bhf:C3V43_10415 or fmg:HYN48_03960 or alus:STSP2_02529 or bhf:C3V43_08325 or bhf:C3V43_08715 or bhf:C3V43_10395 or bhf:C3V43_11490

Styrene degradation
1. Acrylamidase (rxn38278_c), EC 3.5.1.4
   Acrylamide + H2O => Acrylate + NH3  (cytosol)
   Genes: lagg:B0E33_10030

Phenylpropanoid biosynthesis
1. Beta-D-Glucosyl-2-Coumarinate Glucohydrolase (rxn33569_c), EC 3.2.1.21
   beta-D-Glucosyl-2-coumarinate + H2O <=> 2-Coumarinate + beta-D-Glucose  (cytosol)
   Genes: bhf:C3V43_10240 or bhf:C3V43_06900 or salh:HMF8227_00894 or lpk:LACPI_0678 or bhf:C3V43_10245 or bhf:C3V43_02360 or bhf:C3V43_10840 or bhf:C3V43_08985
2. S-Adenosyl-L-Methionine:Caffeoyl-Coa 3-O-Methyltransferase (rxn33703_c), EC 2.1.1.104
   5-Hydroxyferuloyl-CoA + S-Adenosyl-L-methionine <=> Sinapoyl-CoA + S-Adenosyl-homocysteine + H+  (cytosol)
   Genes: bhf:C3V43_09370

superpathway of seleno-compound metabolism
1. O3-Acetyl-L-serine acetate-lyase (adding hydrogen sulfide) (rxn35480_c), EC 2.5.1.47
   Selenide + O-Acetyl-L-serine <=> Selenocysteine + Acetate  (cytosol)
   Genes: bhf:C3V43_11990 or bhf:C3V43_09280 or pfla:Pflav_073950

Lysine degradation
1. L-Lysine 2,3-aminomutase (rxn00321_c), EC 5.4.3.2
   L-Lysine <=> L-beta-Lysine  (cytosol)
   Genes: bun:Bun01g_19770

Kdo transfer to lipid IVA III (Chlamydia)
1. Cmp-3-Deoxy-D-Manno-Oct-2-Ulosonate:(Kdo)2-Lipid Iva 3-Deoxy-D-Manno-Oct-2-Ulosonate Transferase [(2->8) Glycosidic Bond-Forming] (rxn16607_c), EC 2.4.99.14
   CMP-KDO + kdo2-lipid iva <=> Kdo3-lipid IVA + CMP + H+  (cytosol)
   Genes: bhf:C3V43_06495 or hhl:Halha_2401

cyanate degradation
1. Carbonic acid hydro-lyase (rxn37640_c), EC 4.2.1.1
   H+ + H2CO3 <=> H2O + CO2  (cytosol)
   Genes: alg:AQULUS_11450

Biosynthesis of unsaturated fatty acids
1. rxn07573 (rxn07573_c), EC 1.1.1.-
   3-Oxostearoyl-CoA + NADPH + H+ <=> 3-Hydroxystearoyl-CoA + NADP  (cytosol)
   Genes: bhf:C3V43_13580 or bhf:C3V43_07710 or dwd:DSCW_59070

Steroid hormone biosynthesis
1. Estrone 3-sulfate sulfohydrolase (rxn02798_c), EC 3.1.6.1, 3.1.6.2
   Estrone 3-sulfate + H2O => Estrone + Sulfate + H+  (cytosol)
   Genes: rbc:BN938_1433

Sulfur metabolism
1. 3'-Phospho-5'-Adenylyl Sulfate 3'-Phosphohydrolase (rxn33222_c), EC 3.1.3.7
   H2O + 3-phosphoadenylylsulfate => Phosphate + APS  (cytosol)
   Genes: bhf:C3V43_07040
2. L-Homocysteine Hydrogen-Sulfide-Lyase (Deaminating; 2-Oxobutanoate-Forming) (rxn00949_c), EC 4.4.1.2
   H2O + Homocysteine => NH3 + H+ + 2-Oxobutyrate + H2S  (cytosol)

Penicillin and cephalosporin biosynthesis
1. Cephalosporin-C acetylhdrolase (rxn02196_c), EC 3.1.1.41
   Cephalosporin C + H2O <=> Deacetylcephalosporin C + Acetate + H+  (cytosol)
   Genes: bhf:C3V43_14530 or bacw:QR42_01840 or marf:CJ739_1188

Caprolactam degradation
1. epsilon-Caprolactone lactonohydrolase (rxn02663_c), EC 3.1.1.-, 3.1.1.17
   2-Oxepanone + H2O => 6-Hydroxyhexanoate + H+  (cytosol)
   Genes: add:HUW48_06260

N-Glycan biosynthesis
1. GDPmannose:dolichyl-phosphate O-beta-D-mannosyltransferase (rxn05918_c), EC 2.4.1.83
   Dolichyl phosphate + H+ + GDP-mannose <=> Dolichyl phosphate D-mannose + GDP  (cytosol)
   Genes: bhf:C3V43_05085 or tvo:TVG0887952

superpathway of (Kdo)2-lipid A biosynthesis
1. D-Arabinose-5-Phosphate Aldose-Ketose-Isomerase (rxn32044_c), EC 5.3.1.13
   D-Ribulose5-phosphate <=> D-Arabinose5-phosphate  (cytosol)
   Genes: bhf:C3V43_08420

Flavone and flavonol biosynthesis
1. beta-D-glucuronoside glucuronosohydrolase (rxn15725_c), EC 3.2.1.31
   Luteolin 7-O-[beta-D-glucuronosyl-(1->2)-beta-D-glucuronide]-4'-O-beta-D- glucuronide + H2O <=> Luteolin 7-O-beta-D-diglucuronide + beta-D-Glucuronic acid  (cytosol)
   Genes: bhf:C3V43_13865

Arachidonic acid metabolism
1. Glutathione: 15-HPETE oxidoreductase (rxn04841_c), EC 1.11.1.9
   15(S)-HPETE + 2 GSH => Oxidized glutathione + 15(S)-HETE + H2O  (cytosol)
   Genes: bhf:C3V43_06810 or apm:HIMB5_00006620
2. Glutathione: 5-HPETE oxidoreductase (rxn04840_c), EC 1.11.1.9
   5(S)-HPETE + 2 GSH => 5-HETE + H2O + Oxidized glutathione  (cytosol)
   Genes: bhf:C3V43_06810 or apm:HIMB5_00006620

pyruvate fermentation to acetate and lactate I
1. Pyruvate Dehydrogenase (rxn30418_c), EC 1.2.1.-, 1.2.1.M10, 1.2.4.1
   NAD + CoA + Pyruvate <=> NADH + CO2 + Acetyl-CoA  (cytosol)
   Genes: bhf:C3V43_08870

superpathway of cytosolic glycolysis (plants), pyruvate dehydrogenase and TCA cycle
1. 2-Oxoglutarate dehydrogenase complex (rxn17745_c), EC 1.2.1.M9, 1.2.4.2, 1.8.1.4
   NAD + CoA + 2-Oxoglutarate <=> NADH + CO2 + Succinyl-CoA  (cytosol)
   Genes: bhf:C3V43_08870

molybdenum cofactor biosynthesis
1. Adenylyl-Molybdopterin:Molybdate Molybdate Transferase (Amp-Forming) (rxn16583_c), EC 2.10.1.1
   Molybdate + 5'-O-{[({[(5aR,8R,9aR)-2-amino-4-oxo-6-sulfanyl-7-sulfido-3,5,5a,8,9a,10-hexahydro-4H-pyrano[3,2-g]pteridin-8-yl]methoxy}phosphinato)oxy]phosphinato}adenosine + H+ <=> Mo-molybdopterin + H2O + AMP  (cytosol)
   Genes: iva:Isova_2221 or aai:AARI_04680

enterobacterial common antigen biosynthesis
1. Udp-N-Acetyl-D-Glucosamine:Undecaprenyl-Phosphate N-Acetyl-D-Glucosamine Phosphotransferase (rxn08040_c), EC 2.7.8.33
   UDP-N-acetylglucosamine + Undecaprenylphosphate <=> Undecaprenyl diphospho N-acetyl-glucosamine + UMP  (cytosol)
   Genes: dti:Desti_2538 or gur:Gura_3046

nitrate reduction I (denitrification)
1. Trans-Rxn0-239.Cp (rxn09004_c)
   Nitrite [extracellular] + Nitrate [extracellular] <=> Nitrate [cytosol] + Nitrite [cytosol]

nitrogen fixation I (ferredoxin)
1. NITROGENASE-RXN (rxn20289_c), EC 1.18.6.1
   8 Reduced-ferredoxins + 16 H2O + 16 ATP + N2 <=> 8 Oxidized-ferredoxins + 16 ADP + 16 Phosphate + 2 NH3 + 6 H+ + H2  (cytosol)

oleoresin monoterpene volatiles biosynthesis
1. (-)-Beta-Phellandrene Synthase (rxn24055_c), EC 4.2.3.52
   Geranyldiphosphate => (-)-beta-Phellandrene + PPi + H+  (cytosol)

L-methionine biosynthesis IV (archaea)
1. rxn41427_c, EC 2.8.1.m
   3 H+ + H2S + L-Aspartate4-semialdehyde + 2 Reduced-ferredoxins <=> H2O + Homocysteine + 2 Oxidized-ferredoxins  (cytosol)

L-lysine biosynthesis I
1. L-Aspartate-4-Semialdehyde Hydro-Lyase (Adding Pyruvate And Cyclizing) (rxn01644_c), EC 4.2.1.52
   Pyruvate + L-Aspartate4-semialdehyde => Dihydrodipicolinate + 2 H2O + H+  (cytosol)

superpathway of fatty acid biosynthesis initiation (E. coli)
1. Malonyl-[Acyl-Carrier-Protein] Carboxy-Lyase (rxn08861_c), EC 2.3.1.-, 2.3.1.41, 4.1.1.-
   Malonyl-acyl-carrierprotein- <=> CO2 + Acetyl-ACP  (cytosol)

Bisphenol degradation
1. aryl-ester hydrolase (rxn04702_c), EC 3.1.1.-, 3.1.1.2
   H2O + 4-Hydroxyphenylacetate <=> Quinol + Acetate  (cytosol)

iron reduction and absorption
1. RXN-9458.ce (rxn25583_c)
   2 Fe2+ [extracellular] <=> 2 Fe2+ [cytosol]

capsaicin biosynthesis
1. RXN-8926 (rxn25238_c)
   Isobutyryl-CoA + 3 H2O + H+ + 2 Malonyl-acyl-carrierprotein- <=> (E)-8-methyl-6-nonenoate + 4 O2 + CoA + 2 ACP  (cytosol)
2. rxn41088_c
   9 NADPH + 8 H+ + Isobutyryl-CoA + 2 Malonyl-acyl-carrierprotein- <=> 5 H2O + 9 NADP + CoA + 2 ACP + (E)-8-methyl-6-nonenoate  (cytosol)

nitrite-dependent anaerobic methane oxidation
1. R09996 (rxn16842_c)
   2 NO <=> O2 + N2  (cytosol)

poly(ribitol phosphate) wall teichoic acid biosynthesis I (B. subtilis)
1. Udp-N-Acetyl-D-Mannosamine:N-Acetyl-Beta-D-Glucosaminyldiphosphoundecaprenol Beta-1,4-N-Acetylmannosaminyltransferase (rxn03852_c), EC 2.4.1.187
   Undecaprenyl diphospho N-acetyl-glucosamine + UDP-N-acetyl-D-mannosamine <=> N-Acetyl-beta-D-mannosaminyl-1,4-N-acetyl-D- glucosaminyldiphosphoundecaprenol + UDP  (cytosol)

rubber biosynthesis
1. Farnesyl Diphosphate:Isopentenyl Diphosphate Farnesyl Cistransferase (rxn03843_c), EC 2.5.1.-
   Isopentenyldiphosphate + Farnesyldiphosphate => trans,trans,cis-Geranylgeranyl diphosphate + PPi + H+  (cytosol)

4-aminophenol degradation
1. benzene-1,4-diol synthase (rxn42899_c), EC 3.5.4.-
   H2O + H+ + p-Aminophenol <=> NH3 + Quinol  (cytosol)

1,3-propanediol biosynthesis (engineered)
1. D-glucose transport in via proton symport (rxn05573_c)
   D-Glucose [extracellular] + H+ [extracellular] <=> D-Glucose [cytosol] + H+ [cytosol]